A KEGG organism pathway
Organism: Octopus bimaculoides (California two-spot octopus) (Eukaryotes > Animals > other Protostomes > Mollusks)
Projected from a reference pathway through KEGG orthologs, so not all of it need apply to this organism.

[Reactions]
  5-Dehydroavenasterol <=> Isofucosterol (R07487, EC 1.3.1.21). Catalysed by 7-dehydrocholesterol reductase: 106876505.
  5-Dehydroepisterol <=> 24-Methylenecholesterol (R07492, EC 1.3.1.21). Catalysed by 7-dehydrocholesterol reductase: 106876505.
  4,4-Dimethyl-5alpha-cholesta-8,14,24-trien-3beta-ol => 14-Demethyllanosterol. 14-Demethyllanosterol + NADP+ <=> 4,4-Dimethyl-5alpha-cholesta-8,14,24-trien-3beta-ol + NADPH + H+ (R05639, EC 1.3.1.70). Catalysed by Delta14-sterol reductase (lamin-B receptor): 106880238, 106880897.
  7-Dehydrocholesterol => Cholesterol. Cholesterol + NAD+ <=> 7-Dehydrocholesterol + NADH + H+ (R01451, EC 1.3.1.21). Catalysed by 7-dehydrocholesterol reductase: 106876505.
  7-Dehydrocholesterol => Cholesterol. Cholesterol + NADP+ <=> 7-Dehydrocholesterol + NADPH + H+ (R01456, EC 1.3.1.21). Catalysed by 7-dehydrocholesterol reductase: 106876505.
  Cholesterol <=> Cholesterol ester. Acyl-CoA + Cholesterol <=> CoA + Cholesterol ester (R01461, EC 2.3.1.26). Catalysed by sterol O-acyltransferase: 106877085.

[Compounds on the reference map, across all species]
Cholesterol; trans,trans-Farnesyl diphosphate; Squalene; (S)-2,3-Epoxysqualene; 7-Dehydrocholesterol; Lathosterol; Calcidiol; Calcitriol; Ergosterol; Lanosterol; beta-Sitosterol; Campesterol; Desmosterol; Cycloartenol; Obtusifoliol; Cycloeucalenol; Cholesterol ester; Presqualene diphosphate; 5alpha-Cholest-8-en-3beta-ol; Fecosterol; 4alpha-Methylzymosterol; 7-Dehydrodesmosterol; 14-Demethyllanosterol; 24,25-Dihydrolanosterol; Zymosterol; 5alpha-Cholesta-7,24-dien-3beta-ol; Ergosta-5,7,22,24(28)-tetraen-3beta-ol; Vitamin D2; Stigmasterol; Vitamin D3; Secalciferol; Brassicasterol; Isofucosterol; 24-Methylidenecycloartanol; 4,4-Dimethyl-5alpha-cholesta-8,14,24-trien-3beta-ol; 4alpha-Methyl-5alpha-ergosta-8,14,24(28)-trien-3beta-ol; 24-Methylenelophenol; 24-Ethylidenelophenol; 4alpha-Methylfecosterol; Episterol; 5-Dehydroepisterol; 24-Methylenecholesterol; Delta7-Avenasterol; 5-Dehydroavenasterol; 4alpha-Methylzymosterol-4-carboxylate; 3-Keto-4-methylzymosterol; 4,4-Dimethyl-5alpha-cholesta-8-en-3beta-ol; Calcitetrol; 24-epi-Campesterol; 4alpha-Carboxy-5alpha-cholesta-8,24-dien-3beta-ol; 3beta-Hydroxy-4beta,14alpha-dimethyl-9beta,19-cyclo-5alpha-ergost-24(24(1))-en-4alpha-carboxylate; 3beta-Hydroxyergosta-7,24(24(1))-dien-4alpha-carboxylate; 4alpha-Carboxy-stigmasta-7,24(24(1))-dien-3beta-ol; Cycloeucalenone; Episterone; Avenastenone; Zymosterone

This pathway is Steroid biosynthesis - Octopus bimaculoides (California two-spot octopus).
KEGG pathway obi00100
Class: Metabolism > Lipid metabolism

[Related pathways]
  Terpenoid backbone biosynthesis
